AGORA2 Bifidobacterium stercoris ERR1204054: Thiamine metabolism
Organism: Bifidobacterium stercoris ERR1204054
7 reactions and 8 genes.

1. thiazole phosphate synthesis (THZPSN)
   ATP + L-cysteine + 1-deoxy-D-xylulose 5-phosphate + L-tyrosine -> 4-Hydroxy-benzyl alcohol + 4-Methyl-5-(2-phosphoethyl)-thiazole + L-alanine + AMP + CO2 + H2O + H+ + Diphosphate  (cytosol)
   Genes: unknown gene and ERR1204054.contigs.RAST.CDS.966 and ERR1204054.contigs.RAST.CDS.964 and unknown gene and ERR1204054.contigs.RAST.CDS.967 and unknown gene

2. thiamine-phosphate diphosphorylase (TMPPP), EC 2.5.1.3
   2-Methyl-4-amino-5-hydroxymethylpyrimidine diphosphate + 4-Methyl-5-(2-phosphoethyl)-thiazole + H+ -> Diphosphate + Thiamin monophosphate  (cytosol)
   Genes: ERR1204054.contigs.RAST.CDS.1858

3. Thiamin Pyrophosphokinase (Ec 2.7.6.2) (TMDPK)
   ATP + Thiamin -> AMP + H+ + Thiamine diphosphate  (cytosol)
   Genes: ERR1204054.contigs.RAST.CDS.1768

4. thiaminase (TMN), EC 3.5.99.2
   H2O + Thiamin -> 4-Amino-5-hydroxymethyl-2-methylpyrimidine + 4-Methyl-5-(2-hydroxyethyl)-thiazole + H+  (cytosol)
   Genes: ERR1204054.contigs.RAST.CDS.1469

5. hydroxymethylpyrimidine kinase (ATP) (HMPK1), EC 2.7.1.49
   4-Amino-5-hydroxymethyl-2-methylpyrimidine + ATP -> 4-Amino-2-methyl-5-phosphomethylpyrimidine + ADP + H+  (cytosol)
   Genes: ERR1204054.contigs.RAST.CDS.1859

6. phosphomethylpyrimidine kinase (PMPK), EC 2.7.4.7
   4-Amino-2-methyl-5-phosphomethylpyrimidine + ATP -> 2-Methyl-4-amino-5-hydroxymethylpyrimidine diphosphate + ADP  (cytosol)
   Genes: ERR1204054.contigs.RAST.CDS.1859

7. hydroxyethylthiazole kinase (HETZK), EC 2.7.1.50
   4-Methyl-5-(2-hydroxyethyl)-thiazole + ATP -> 4-Methyl-5-(2-phosphoethyl)-thiazole + ADP + H+  (cytosol)
   Genes: ERR1204054.contigs.RAST.CDS.1857